Organism: Domibacillus aminovorans. Proteins placed by automatic annotation (unreviewed entries).

Sub-pathway: cob(II)yrinate a,c-diamide from sirohydrochlorin (anaerobic route)
Step 6 of 10: cobalt-precorrin-5B (C(1))-methyltransferase (EC 2.1.1.195). Genes: cbiD (AWH49_14870, A0A177L6D4)
  Co-precorrin-5B + S-adenosyl-L-methionine = Co-precorrin-6A + S-adenosyl-L-homocysteine [RHEA:26285]
Step 10 of 10: cobyrinate a,c-diamide synthase (glutamine-hydrolyzing) (EC 6.3.5.11). Genes: cbiA (AWH49_14895, A0A177L674)
  cob(II)yrinate + 2 L-glutamine + 2 ATP + 2 H2O = cob(II)yrinate a,c diamide + 2 L-glutamate + 2 ADP + 2 phosphate + 2 H(+) [RHEA:26289]

Sub-pathway: adenosylcobalamin from cob(II)yrinate a,c-diamide
Step 2 of 7: corrinoid adenosyltransferase (EC 2.5.1.17). Genes: AWH49_17495 (A0A177L4Q0)
  2 cob(II)yrinate a,c diamide + reduced [electron-transfer flavoprotein] + 2 ATP = 2 adenosylcob(III)yrinate a,c-diamide + 2 triphosphate + oxidized [electron-transfer flavoprotein] + 3 H(+) [RHEA:11528]
  2 cob(II)alamin + reduced [electron-transfer flavoprotein] + 2 ATP = 2 adenosylcob(III)alamin + 2 triphosphate + oxidized [electron-transfer flavoprotein] + 3 H(+) [RHEA:28671]
Step 5 of 7: adenosylcobinamide-phosphate guanylyltransferase (EC 2.7.7.62); adenosylcobinamide kinase (EC 2.7.1.156). Genes: AWH49_17520 (A0A177L4K2)
  adenosylcob(III)inamide phosphate + GTP + H(+) = adenosylcob(III)inamide-GDP + diphosphate [RHEA:22712]
  adenosylcob(III)inamide + ATP = adenosylcob(III)inamide phosphate + ADP + H(+) [RHEA:15769]
  adenosylcob(III)inamide + GTP = adenosylcob(III)inamide phosphate + GDP + H(+) [RHEA:15765]
Step 7 of 7: adenosylcobinamide-GDP ribazoletransferase (EC 2.7.8.26). Genes: cobS (AWH49_17510, A0A177L4L7)
  alpha-ribazole 5'-phosphate + adenosylcob(III)inamide-GDP = adenosylcob(III)alamin 5'-phosphate + GMP + H(+) [RHEA:23560]
  alpha-ribazole + adenosylcob(III)inamide-GDP = adenosylcob(III)alamin + GMP + H(+) [RHEA:16049]

Not placed at a step:
Member: threonine-phosphate decarboxylase (EC 4.1.1.81). Genes: AWH49_17525 (A0A177L3L4)
  O-phospho-L-threonine + H(+) = (R)-1-aminopropan-2-yl phosphate + CO2 [RHEA:11492]
Other members. Genes: AWH49_14880 (A0A177KRM3), cobD (AWH49_17530, A0A177L3K3), AWH49_17500 (A0A177L3Z0), cobQ (AWH49_17515, A0A177L4H6), AWH49_14860 (A0A177L593), AWH49_14850 (A0A177L5A1), AWH49_14875 (A0A177L5L9), AWH49_14885 (A0A177L6Q5), cbiM (AWH49_12990, A0A177L6X6), cbiN (AWH49_12985, A0A177L7N9), AWH49_14865 (A0A177L837)

Pathway: adenosylcobalamin biosynthesis (cofactor biosynthesis) in Domibacillus aminovorans.
